Pathway: Purine metabolism - Kosakonia pseudosacchari
KEGG pathway kpse00230
Organism: Kosakonia pseudosacchari (Prokaryotes > Bacteria > Enterobacteria > Kosakonia)
Genes are placed on KEGG's reference pathway by orthology. The organism may not use every step.
Class: Metabolism > Nucleotide metabolism

[De novo purine biosynthesis, PRPP + glutamine => IMP (module M00048, complete in this genome)]
1) 5-Phospho-alpha-D-ribose 1-diphosphate + L-Glutamine => 5-Phosphoribosylamine. 5-Phosphoribosylamine + Diphosphate + L-Glutamate <=> L-Glutamine + 5-Phospho-alpha-D-ribose 1-diphosphate + H2O (R01072, EC 2.4.2.14). Catalysed by amidophosphoribosyltransferase: purF (IP581_15755).
2) 5-Phosphoribosylamine => 5'-Phosphoribosylglycinamide. ATP + 5-Phosphoribosylamine + Glycine <=> ADP + Orthophosphate + 5'-Phosphoribosylglycinamide (R04144, EC 6.3.4.13). Catalysed by phosphoribosylamine---glycine ligase: purD (IP581_01225).
3) 5'-Phosphoribosylglycinamide => 5'-Phosphoribosyl-N-formylglycinamide. 10-Formyltetrahydrofolate + 5'-Phosphoribosylglycinamide <=> Tetrahydrofolate + 5'-Phosphoribosyl-N-formylglycinamide (R04325, EC 2.1.2.2). Catalysed by phosphoribosylglycinamide formyltransferase 1: purN (IP581_16545). Alternatively: Formate + ATP + 5'-Phosphoribosylglycinamide <=> ADP + Orthophosphate + 5'-Phosphoribosyl-N-formylglycinamide (R06974, EC 6.3.1.21). Catalysed by phosphoribosylglycinamide formyltransferase 2: purT (IP581_13535).
4) 5'-Phosphoribosyl-N-formylglycinamide => 2-(Formamido)-N1-(5'-phosphoribosyl)acetamidine. ATP + 5'-Phosphoribosyl-N-formylglycinamide + L-Glutamine + H2O <=> ADP + Orthophosphate + 2-(Formamido)-N1-(5'-phosphoribosyl)acetamidine + L-Glutamate (R04463, EC 6.3.5.3). Catalysed by phosphoribosylformylglycinamidine synthase: purL (IP581_16900).
5) 2-(Formamido)-N1-(5'-phosphoribosyl)acetamidine => Aminoimidazole ribotide. ATP + 2-(Formamido)-N1-(5'-phosphoribosyl)acetamidine <=> ADP + Orthophosphate + Aminoimidazole ribotide (R04208, EC 6.3.3.1). Catalysed by phosphoribosylformylglycinamidine cyclo-ligase: purM (IP581_16540).
6) Aminoimidazole ribotide => 5-Carboxyamino-1-(5-phospho-D-ribosyl)imidazole. ATP + Aminoimidazole ribotide + HCO3- <=> ADP + Orthophosphate + 5-Carboxyamino-1-(5-phospho-D-ribosyl)imidazole (R07404, EC 6.3.4.18). Catalysed by 5-(carboxyamino)imidazole ribonucleotide synthase: purK (IP581_05565).
7) 5-Carboxyamino-1-(5-phospho-D-ribosyl)imidazole <=> 1-(5-Phospho-D-ribosyl)-5-amino-4-imidazolecarboxylate (R07405, EC 5.4.99.18). Catalysed by 5-(carboxyamino)imidazole ribonucleotide mutase: purE (IP581_05570).
8) 1-(5-Phospho-D-ribosyl)-5-amino-4-imidazolecarboxylate <=> 1-(5'-Phosphoribosyl)-5-amino-4-(N-succinocarboxamide)-imidazole. ATP + 1-(5-Phospho-D-ribosyl)-5-amino-4-imidazolecarboxylate + L-Aspartate <=> ADP + Orthophosphate + 1-(5'-Phosphoribosyl)-5-amino-4-(N-succinocarboxamide)-imidazole (R04591, EC 6.3.2.6). Catalysed by phosphoribosylaminoimidazole-succinocarboxamide synthase: purC (IP581_16425).
9) 1-(5'-Phosphoribosyl)-5-amino-4-(N-succinocarboxamide)-imidazole <=> 1-(5'-Phosphoribosyl)-5-amino-4-imidazolecarboxamide. 1-(5'-Phosphoribosyl)-5-amino-4-(N-succinocarboxamide)-imidazole <=> Fumarate + 1-(5'-Phosphoribosyl)-5-amino-4-imidazolecarboxamide (R04559, EC 4.3.2.2). Catalysed by adenylosuccinate lyase: purB (IP581_09145).
10) 1-(5'-Phosphoribosyl)-5-amino-4-imidazolecarboxamide => 1-(5'-Phosphoribosyl)-5-formamido-4-imidazolecarboxamide. 10-Formyltetrahydrofolate + 1-(5'-Phosphoribosyl)-5-amino-4-imidazolecarboxamide <=> Tetrahydrofolate + 1-(5'-Phosphoribosyl)-5-formamido-4-imidazolecarboxamide (R04560, EC 2.1.2.3). Catalysed by phosphoribosylaminoimidazolecarboxamide formyltransferase / IMP cyclohydrolase: purH (IP581_01230).
11) 1-(5'-Phosphoribosyl)-5-formamido-4-imidazolecarboxamide <=> IMP. IMP + H2O <=> 1-(5'-Phosphoribosyl)-5-formamido-4-imidazolecarboxamide (R01127, EC 3.5.4.10). Catalysed by phosphoribosylaminoimidazolecarboxamide formyltransferase / IMP cyclohydrolase: purH.

[Guanine ribonucleotide biosynthesis, IMP => GDP,GTP (module M00050, complete in this genome)]
1) IMP => Xanthosine 5'-phosphate. IMP + NAD+ + H2O <=> Xanthosine 5'-phosphate + NADH + H+ (R01130, EC 1.1.1.205). Catalysed by IMP dehydrogenase: guaB (IP581_16675).
2) Xanthosine 5'-phosphate => GMP. ATP + Xanthosine 5'-phosphate + Ammonia <=> AMP + Diphosphate + GMP (R01230, EC 6.3.5.2). Catalysed by GMP synthase (glutamine-hydrolysing): IP581_08560, guaA (IP581_16670), IP581_20275. Alternatively: ATP + Xanthosine 5'-phosphate + L-Glutamine + H2O <=> AMP + Diphosphate + GMP + L-Glutamate (R01231, EC 6.3.5.2). Catalysed by GMP synthase (glutamine-hydrolysing): IP581_08560, guaA, IP581_20275.
3) GMP <=> GDP. ATP + GMP <=> ADP + GDP (R00332, EC 2.7.4.8). Catalysed by guanylate kinase: gmk (IP581_22640).
4) GDP <=> GTP. ATP + GDP <=> ADP + GTP (R00330, EC 2.7.4.6). Catalysed by nucleoside-diphosphate kinase: ndk (IP581_16740).

[Adenine ribonucleotide biosynthesis, IMP => ADP,ATP (module M00049, complete in this genome)]
1) IMP => N6-(1,2-Dicarboxyethyl)-AMP. GTP + IMP + L-Aspartate <=> GDP + Orthophosphate + N6-(1,2-Dicarboxyethyl)-AMP (R01135, EC 6.3.4.4). Catalysed by adenylosuccinate synthase: purA (IP581_02155).
2) N6-(1,2-Dicarboxyethyl)-AMP => AMP. N6-(1,2-Dicarboxyethyl)-AMP <=> Fumarate + AMP (R01083, EC 4.3.2.2). Catalysed by adenylosuccinate lyase: purB.
3) AMP <=> ADP. ATP + AMP <=> 2 ADP (R00127, EC 2.7.4.3). Catalysed by adenylate kinase: adk (IP581_05440).
4) ADP <=> ATP. ATP + NDP <=> ADP + Nucleoside triphosphate (R00331, EC 2.7.4.6). Catalysed by nucleoside-diphosphate kinase: ndk.

[Deoxyribonucleotide biosynthesis, ADP/GDP/CDP/UDP => dATP/dGTP/dCTP/dUTP (module M00053, complete in this genome)]
1) ADP => dADP. dADP + Thioredoxin disulfide + H2O <=> Thioredoxin + ADP (R02017, EC 1.17.4.1). Catalysed by ribonucleoside-diphosphate reductase alpha chain: nrdA (IP581_15445), nrdE (IP581_17840); ribonucleoside-diphosphate reductase beta chain: nrdB (IP581_15450), nrdF (IP581_17845).
2) dADP <=> dATP. ATP + dADP <=> ADP + dATP (R01137, EC 2.7.4.6). Catalysed by nucleoside-diphosphate kinase: ndk.
3) New starting compound: GDP => dGDP. dGDP + Thioredoxin disulfide + H2O <=> GDP + Thioredoxin (R02019, EC 1.17.4.1). Catalysed by ribonucleoside-diphosphate reductase alpha chain: nrdA, nrdE; ribonucleoside-diphosphate reductase beta chain: nrdB, nrdF.
4) dGDP <=> dGTP. ATP + dGDP <=> ADP + dGTP (R01857, EC 2.7.4.6). Catalysed by nucleoside-diphosphate kinase: ndk.
5) New starting compound: CDP => dCDP. dCDP + Thioredoxin disulfide + H2O <=> Thioredoxin + CDP (R02024, EC 1.17.4.1). Catalysed by ribonucleoside-diphosphate reductase alpha chain: nrdA, nrdE; ribonucleoside-diphosphate reductase beta chain: nrdB, nrdF.
6) dCDP => dCTP. ATP + dCDP <=> ADP + dCTP (R02326, EC 2.7.4.6). Catalysed by nucleoside-diphosphate kinase: ndk.
7) New starting compound: UDP => dUDP. dUDP + Thioredoxin disulfide + H2O <=> Thioredoxin + UDP (R02018, EC 1.17.4.1). Catalysed by ribonucleoside-diphosphate reductase alpha chain: nrdA, nrdE; ribonucleoside-diphosphate reductase beta chain: nrdB, nrdF.
8) dUDP => dUTP. ATP + dUDP <=> ADP + dUTP (R02331, EC 2.7.4.6). Catalysed by nucleoside-diphosphate kinase: ndk.

[Adenine ribonucleotide degradation, AMP => Urate (module M00958, partly present)]
1) AMP => IMP. Reaction R00181. No gene is listed for this step.
2) IMP => Inosine. IMP + H2O <=> Inosine + Orthophosphate (R01126, EC 3.1.3.5, 3.1.3.-). Catalysed by 5'-nucleotidase: IP581_06545; 5'/3'-nucleotidase: surE (IP581_18455); 5'-nucleotidase / UDP-sugar diphosphatase: IP581_05465; GMP/IMP 5'-nucleotidase: yrfG (IP581_21510).
3) From the substrate of step 1: AMP => Adenosine. AMP + H2O <=> Adenosine + Orthophosphate (R00183, EC 3.1.3.5). Catalysed by 5'-nucleotidase: IP581_06545; 5'/3'-nucleotidase: surE; 5'-nucleotidase / UDP-sugar diphosphatase: IP581_05465.
4) Adenosine => Inosine. Adenosine + H2O <=> Inosine + Ammonia (R01560, EC 3.5.4.4). Catalysed by adenosine deaminase: add (IP581_10330); purine-nucleoside/S-methyl-5'-thioadenosine phosphorylase / adenosine deaminase: pgeF (IP581_17080).
5) Inosine <=> Hypoxanthine. Inosine + Orthophosphate <=> Hypoxanthine + alpha-D-Ribose 1-phosphate (R01863, EC 2.4.2.1). Catalysed by purine-nucleoside phosphorylase: deoD (IP581_03290); purine-nucleoside/S-methyl-5'-thioadenosine phosphorylase / adenosine deaminase: pgeF; purine/pyrimidine-nucleoside phosphorylase: ppnP (IP581_04865).
6) Hypoxanthine => Xanthine. Reaction R01768 or R01769. No gene is listed for this step.
7) Xanthine => Urate. Reaction R02103 or R02107. No gene is listed for this step.

[Guanine ribonucleotide degradation, GMP => Urate (module M00959, partly present)]
1) GMP => Guanosine. GMP + H2O <=> Guanosine + Orthophosphate (R01227, EC 3.1.3.5, 3.1.3.-). Catalysed by 5'-nucleotidase: IP581_06545; 5'/3'-nucleotidase: surE; 5'-nucleotidase / UDP-sugar diphosphatase: IP581_05465; GMP/IMP 5'-nucleotidase: yrfG.
2) Guanosine <=> Guanine. Guanosine + Orthophosphate <=> Guanine + alpha-D-Ribose 1-phosphate (R02147, EC 2.4.2.1). Catalysed by purine-nucleoside phosphorylase: deoD; purine-nucleoside/S-methyl-5'-thioadenosine phosphorylase / adenosine deaminase: pgeF; purine/pyrimidine-nucleoside phosphorylase: ppnP.
3) Guanine => Xanthine. Reaction R01676. No gene is listed for this step.
4) Xanthine => Urate. Reaction R02103 or R02107. No gene is listed for this step.

[Further reactions]
  (S)-Allantoin <=> Allantoate. (S)-Allantoin + H2O <=> Allantoate (R02425, EC 3.5.2.5). Catalysed by allantoinase: puuE (IP581_04350).
  D-Ribose 5-phosphate => 5-Phospho-alpha-D-ribose 1-diphosphate. ATP + D-Ribose 5-phosphate <=> AMP + 5-Phospho-alpha-D-ribose 1-diphosphate (R01049, EC 2.7.6.1). Catalysed by ribose-phosphate pyrophosphokinase: prs (IP581_12525), IP581_21335.
  1-(5'-Phosphoribosyl)-5-amino-4-imidazolecarboxamide <=> 5-Amino-4-imidazolecarboxyamide. 1-(5'-Phosphoribosyl)-5-amino-4-imidazolecarboxamide + Diphosphate <=> 5-Amino-4-imidazolecarboxyamide + 5-Phospho-alpha-D-ribose 1-diphosphate (R04378, EC 2.4.2.7). Catalysed by adenine phosphoribosyltransferase: apt (IP581_05415).
  AMP => Adenine. AMP + H2O <=> Adenine + D-Ribose 5-phosphate (R00182, EC 3.2.2.4). Catalysed by AMP nucleosidase: IP581_14250; pyrimidine/purine-5'-nucleotide nucleosidase: IP581_04370.
  Hypoxanthine => IMP. IMP + Diphosphate <=> Hypoxanthine + 5-Phospho-alpha-D-ribose 1-diphosphate (R01132, EC 2.4.2.8). Catalysed by hypoxanthine phosphoribosyltransferase: hpt (IP581_03920).
  Adenine <=> Deoxyadenosine. Deoxyadenosine + Orthophosphate <=> Adenine + 2-Deoxy-D-ribose 1-phosphate (R02557, EC 2.4.2.1). Catalysed by purine-nucleoside phosphorylase: deoD.
  dAMP <=> dADP. ATP + dAMP <=> ADP + dADP (R01547, EC 2.7.4.3). Catalysed by adenylate kinase: adk.
  dAMP <=> Deoxyadenosine. dAMP + H2O <=> Deoxyadenosine + Orthophosphate (R02088, EC 3.1.3.5, 3.1.3.89). Catalysed by 5'-nucleotidase: IP581_06545; 5'/3'-nucleotidase: surE; 5'-deoxynucleotidase: yfbR (IP581_15625); 5'-nucleotidase / UDP-sugar diphosphatase: IP581_05465.
  Deoxyadenosine => Deoxyinosine. Deoxyadenosine + H2O <=> Deoxyinosine + Ammonia (R02556, EC 3.5.4.4). Catalysed by adenosine deaminase: add.
  Deoxyinosine <=> Hypoxanthine. Deoxyinosine + Orthophosphate <=> Hypoxanthine + 2-Deoxy-D-ribose 1-phosphate (R02748, EC 2.4.2.1). Catalysed by purine-nucleoside phosphorylase: deoD.
  AMP <=> Adenine. AMP + Diphosphate <=> Adenine + 5-Phospho-alpha-D-ribose 1-diphosphate (R00190, EC 2.4.2.7). Catalysed by adenine phosphoribosyltransferase: apt.
  Inosine <=> IMP. ATP + Inosine <=> ADP + IMP (R01131, EC 2.7.1.73). Catalysed by inosine kinase: IP581_05450.
  Adenosine <=> Adenine. Adenosine + Orthophosphate <=> Adenine + alpha-D-Ribose 1-phosphate (R01561, EC 2.4.2.1). Catalysed by purine-nucleoside phosphorylase: deoD; purine-nucleoside/S-methyl-5'-thioadenosine phosphorylase / adenosine deaminase: pgeF; purine/pyrimidine-nucleoside phosphorylase: ppnP.
  Xanthine => Xanthosine 5'-phosphate. Xanthosine 5'-phosphate + Diphosphate <=> Xanthine + 5-Phospho-alpha-D-ribose 1-diphosphate (R02142, EC 2.4.2.22, 2.4.2.8). Catalysed by hypoxanthine phosphoribosyltransferase: hpt; xanthine phosphoribosyltransferase: gpt (IP581_04600).
  Xanthosine 5'-phosphate => Xanthosine. Xanthosine 5'-phosphate + H2O <=> Xanthosine + Orthophosphate (R02719, EC 3.1.3.5). Catalysed by 5'-nucleotidase: IP581_06545; 5'/3'-nucleotidase: surE; 5'-nucleotidase / UDP-sugar diphosphatase: IP581_05465.
  Xanthosine <=> Xanthine. Xanthosine + Orthophosphate <=> Xanthine + alpha-D-Ribose 1-phosphate (R02297, EC 2.4.2.1). Catalysed by purine-nucleoside phosphorylase: deoD; purine/pyrimidine-nucleoside phosphorylase: ppnP.
  (S)-Allantoin <=> (R)(-)-Allantoin (R03925, EC 5.1.99.3). Catalysed by allantoin racemase: IP581_04345.
  Allantoate => (S)-Ureidoglycine. Allantoate + H2O <=> (S)-Ureidoglycine + Ammonia + CO2 (R02423, EC 3.5.3.9). Catalysed by allantoate deiminase: hpxK (IP581_04525).
  Oxalureate => Oxamate + Carbamoyl phosphate. Carbamoyl phosphate + Oxamate <=> Orthophosphate + Oxalureate (R02937, EC 2.1.3.5). Catalysed by oxamate carbamoyltransferase: IP581_04500.
  Carbamoyl phosphate => HCO3- + Ammonia. ATP + Ammonia + HCO3- <=> ADP + Carbamoyl phosphate + H2O (R00150, EC 2.7.2.2). Catalysed by carbamate kinase: arcC (IP581_02590).
  Oxamate => Oxalate + Ammonia. Oxamate + H2O <=> Oxalate + Ammonia (R11617, EC 3.5.1.126). Catalysed by oxamate amidohydrolase: IP581_04510.
  (S)-Ureidoglycine => Glycine + Oxalureate. (S)-Ureidoglycine + Glyoxylate <=> Glycine + Oxalureate (R10908, EC 2.6.1.112). Catalysed by (S)-ureidoglycine---glyoxylate transaminase: IP581_04520.
  P1,P4-Bis(5'-adenosyl)tetraphosphate => ADP. P1,P4-Bis(5'-adenosyl)tetraphosphate + H2O <=> 2 ADP (R00125, EC 3.6.1.41). Catalysed by bis(5'-nucleosyl)-tetraphosphatase (symmetrical): apaH (IP581_03545).
  ATP => AMP. ATP + H2O <=> AMP + Diphosphate (R00087, EC 3.6.1.9). Catalysed by nucleoside triphosphate diphosphatase: mazG (IP581_04440).
  ATP => 3',5'-Cyclic AMP. ATP <=> 3',5'-Cyclic AMP + Diphosphate (R00089, EC 4.6.1.1). Catalysed by adenylate cyclase, class 1: cyaA (IP581_00830).
  3',5'-Cyclic AMP => AMP. 3',5'-Cyclic AMP + H2O <=> AMP (R00191, EC 3.1.4.53). Catalysed by 3',5'-cyclic-AMP phosphodiesterase: IP581_02915, IP581_10945, cpdA (IP581_19715).
  ATP => dATP. ATP + Formate <=> dATP + CO2 + H2O (R11634, EC 1.1.98.6). Catalysed by ribonucleoside-triphosphate reductase (formate): nrdD (IP581_02515).
  GMP => IMP. IMP + Ammonia + NADP+ <=> GMP + NADPH + H+ (R01134, EC 1.7.1.7). Catalysed by GMP reductase: IP581_03805.
  GMP <=> Guanosine. ATP + Guanosine <=> ADP + GMP (R01228, EC 2.7.1.73). Catalysed by inosine kinase: IP581_05450.
  Guanine => GMP. GMP + Diphosphate <=> Guanine + 5-Phospho-alpha-D-ribose 1-diphosphate (R01229, EC 2.4.2.22, 2.4.2.8). Catalysed by hypoxanthine phosphoribosyltransferase: hpt; xanthine phosphoribosyltransferase: gpt.
  dGTP => dGMP. dGTP + H2O <=> dGMP + Diphosphate (R01855, EC 3.6.1.-). Catalysed by XTP/dITP diphosphohydrolase: IP581_19255.
  dGMP <=> Deoxyguanosine. dGMP + H2O <=> Deoxyguanosine + Orthophosphate (R01968, EC 3.1.3.5, 3.1.3.89). Catalysed by 5'-nucleotidase: IP581_06545; 5'/3'-nucleotidase: surE; 5'-deoxynucleotidase: yfbR; 5'-nucleotidase / UDP-sugar diphosphatase: IP581_05465.
  dGMP <=> dGDP. ATP + dGMP <=> ADP + dGDP (R02090, EC 2.7.4.8). Catalysed by guanylate kinase: gmk.
  N6-Succino-2-amino-2'-deoxyadenylate => dZMP. N6-Succino-2-amino-2'-deoxyadenylate <=> dZMP + Fumarate (R12851, EC 4.3.2.2). Catalysed by adenylosuccinate lyase: purB.
  dZMP => dZDP. dZMP + ATP <=> dZDP + ADP (R12852, EC 2.7.4.8). Catalysed by guanylate kinase: gmk.
  dZDP => dZTP. dZDP + ATP <=> dZTP + ADP (R12853, EC 2.7.4.6). Catalysed by nucleoside-diphosphate kinase: ndk.
  Deoxyguanosine <=> Guanine. Deoxyguanosine + Orthophosphate <=> Guanine + 2-Deoxy-D-ribose 1-phosphate (R01969, EC 2.4.2.1). Catalysed by purine-nucleoside phosphorylase: deoD.
  dGTP => Deoxyguanosine. dGTP + H2O <=> Deoxyguanosine + Triphosphate (R01856, EC 3.1.5.1). Catalysed by dGTPase: dgt (IP581_04050).
  GTP => GMP. GTP + H2O <=> GMP + Diphosphate (R00426, EC 3.6.1.9). Catalysed by nucleoside triphosphate diphosphatase: mazG.
  GTP => Guanosine 3'-diphosphate 5'-triphosphate. ATP + GTP <=> AMP + Guanosine 3'-diphosphate 5'-triphosphate (R00429, EC 2.7.6.5). Catalysed by GTP pyrophosphokinase: relA (IP581_04435); GTP diphosphokinase / guanosine-3',5'-bis(diphosphate) 3'-diphosphatase: spoT (IP581_22650).
  Guanosine 3'-diphosphate 5'-triphosphate <=> Guanosine 3',5'-bis(diphosphate). Guanosine 3'-diphosphate 5'-triphosphate + H2O <=> Guanosine 3',5'-bis(diphosphate) + Orthophosphate (R03409, EC 3.6.1.11, 3.6.1.40). Catalysed by exopolyphosphatase / guanosine-5'-triphosphate,3'-diphosphate pyrophosphatase: gppA (IP581_00715), ppx (IP581_16555).
  Guanosine 3',5'-bis(diphosphate) <=> GDP. Guanosine 3',5'-bis(diphosphate) + H2O <=> GDP + Diphosphate (R00336, EC 3.1.7.2). Catalysed by GTP diphosphokinase / guanosine-3',5'-bis(diphosphate) 3'-diphosphatase: spoT.
  GTP => 3',5'-Cyclic GMP. GTP <=> 3',5'-Cyclic GMP + Diphosphate (R00434, EC 4.6.1.1). Catalysed by adenylate cyclase, class 1: cyaA.
  GTP => dGTP. GTP + Formate <=> dGTP + CO2 + H2O (R11633, EC 1.1.98.6). Catalysed by ribonucleoside-triphosphate reductase (formate): nrdD.
  ITP => IDP. ITP + H2O <=> IDP + Orthophosphate (R00719, EC 3.6.1.73). Catalysed by inosine/xanthosine triphosphatase: yjjX (IP581_03345).
  IDP <=> ITP. ATP + IDP <=> ADP + ITP (R00722, EC 2.7.4.6). Catalysed by nucleoside-diphosphate kinase: ndk.
  ITP => IMP. ITP + H2O <=> IMP + Diphosphate (R00720, EC 3.6.1.66). Catalysed by XTP/dITP diphosphohydrolase: IP581_19255; nucleoside triphosphate diphosphatase: mazG.
  ADP-ribose => D-Ribose 5-phosphate. ADP-ribose + H2O <=> AMP + D-Ribose 5-phosphate (R01054, EC 3.6.1.13, 3.6.1.-). Catalysed by ADP-ribose diphosphatase: nudF (IP581_19725); ADP compounds hydrolase: nudE (IP581_21500).
  alpha-D-Ribose 1-phosphate <=> D-Ribose 5-phosphate (R01057, EC 5.4.2.2, 5.4.2.7). Catalysed by phosphoglucomutase: pgm (IP581_06615); phosphopentomutase: deoB (IP581_03285).
  XTP => Xanthosine 5'-phosphate. XTP + H2O <=> Xanthosine 5'-phosphate + Diphosphate (R02720, EC 3.6.1.66). Catalysed by XTP/dITP diphosphohydrolase: IP581_19255.
  dIDP <=> dITP. ATP + dIDP <=> ADP + dITP (R03530, EC 2.7.4.6). Catalysed by nucleoside-diphosphate kinase: ndk.
  dITP => 2'-Deoxyinosine 5'-phosphate. dITP + H2O <=> 2'-Deoxyinosine 5'-phosphate + Diphosphate (R03531, EC 3.6.1.66). Catalysed by XTP/dITP diphosphohydrolase: IP581_19255.
  2',3'-Cyclic AMP => 3'-AMP. 2',3'-Cyclic AMP + H2O <=> 3'-AMP (R03537, EC 3.1.4.16). Catalysed by 2',3'-cyclic-nucleotide 2'-phosphodiesterase / 3'-nucleotidase: IP581_02315.
  3'-AMP => Adenosine. 3'-AMP + H2O <=> Adenosine + Orthophosphate (R01562, EC 3.1.3.6). Catalysed by 2',3'-cyclic-nucleotide 2'-phosphodiesterase / 3'-nucleotidase: IP581_02315; 5'/3'-nucleotidase: surE.
  2',3'-Cyclic GMP => Guanosine 3'-phosphate. 2',3'-Cyclic GMP + H2O <=> Guanosine 3'-phosphate (R05135, EC 3.1.4.16). Catalysed by 2',3'-cyclic-nucleotide 2'-phosphodiesterase / 3'-nucleotidase: IP581_02315.
  Guanosine 3'-phosphate => Guanosine. Guanosine 3'-phosphate + H2O <=> Guanosine + Orthophosphate (R02148, EC 3.1.3.6). Catalysed by 2',3'-cyclic-nucleotide 2'-phosphodiesterase / 3'-nucleotidase: IP581_02315; 5'/3'-nucleotidase: surE.
  Sulfate => Adenylyl sulfate. ATP + Sulfate <=> Diphosphate + Adenylyl sulfate (R00529, EC 2.7.7.4). Catalysed by sulfate adenylyltransferase subunit 1: cysN (IP581_18490); sulfate adenylyltransferase subunit 2: cysD (IP581_18495).
  Adenylyl sulfate => 3'-Phosphoadenylyl sulfate. ATP + Adenylyl sulfate <=> ADP + 3'-Phosphoadenylyl sulfate (R00509, EC 2.7.1.25). Catalysed by adenylylsulfate kinase: cysC (IP581_18485).

[Modules complete in this genome]
  De novo purine biosynthesis, PRPP + glutamine => IMP (M00048)
  Adenine ribonucleotide biosynthesis, IMP => ADP,ATP (M00049)
  Guanine ribonucleotide biosynthesis, IMP => GDP,GTP (M00050)
  Deoxyribonucleotide biosynthesis, ADP/GDP/CDP/UDP => dATP/dGTP/dCTP/dUTP (M00053)
  PRPP biosynthesis, ribose-5P => PRPP (M00005)
